Poly-(R)-3-hydroxybutanoate biosynthesis in Thiorhodococcus drewsii AZ1

Class: Biopolymer metabolism. Proteins placed by automatic annotation (unreviewed entries).

Member. Genes: ThidrDRAFT_0215 (G2DVP5)
  (3R)-3-hydroxybutanoyl-CoA + [(3R)-hydroxybutanoate](n) = [(3R)-hydroxybutanoate](n+1) + CoA [RHEA:15405]
Other members. Genes: ThidrDRAFT_0216 (G2DVP6)
